Organism: Nonomuraea fuscirosea. Proteins placed by automatic annotation (unreviewed entries).

Sub-pathway: menaquinol from 1,4-dihydroxy-2-naphthoate
Step 1 of 2: 1,4-dihydroxy-2-naphthoate polyprenyltransferase (EC 2.5.1.74). Genes: menA (B0I32_102179, A0A2T0N8J9)
  an all-trans-polyprenyl diphosphate + 1,4-dihydroxy-2-naphthoate + H(+) = a 2-demethylmenaquinol + CO2 + diphosphate [RHEA:26478]
Step 2 of 2: demethylmenaquinone methyltransferase (EC 2.1.1.163). Genes: menG (B0I32_115178, A0A2T0MS73)
  a 2-demethylmenaquinol + S-adenosyl-L-methionine = a menaquinol + S-adenosyl-L-homocysteine + H(+) [RHEA:42640]

Not placed at a step:
Member: o-succinylbenzoate synthase (EC 4.2.1.113). Genes: menC (B0I32_104272, A0A2T0N584)
  (1R,6R)-6-hydroxy-2-succinyl-cyclohexa-2,4-diene-1-carboxylate = 2-succinylbenzoate + H2O [RHEA:10196]
Member: 2-succinyl-5-enolpyruvyl-6-hydroxy-3-cyclohexene-1-carboxylic-acid synthase (EC 2.2.1.9). Genes: menD (B0I32_104273, A0A2T0N582)
  isochorismate + 2-oxoglutarate + H(+) = 5-enolpyruvoyl-6-hydroxy-2-succinyl-cyclohex-3-ene-1-carboxylate + CO2 [RHEA:25593]
Member: 1,4-dihydroxy-2-naphthoyl-CoA synthase (EC 4.1.3.36). Genes: menB (B0I32_110124, A0A2T0MX50)
  2-succinylbenzoyl-CoA + H(+) = 1,4-dihydroxy-2-naphthoyl-CoA + H2O [RHEA:26562]
Other members. Genes: B0I32_10474 (A0A2T0N4R4)

Pathway: menaquinone biosynthesis (quinol/quinone metabolism) in Nonomuraea fuscirosea.
